Organism: Lupinus albus
Source: MapMan bin assignment (PLAZA 5.0)

Genes assigned to this bin (11):
Lalb_Chr02g0148191, Lalb_Chr04g0261491, Lalb_Chr04g0264371, Lalb_Chr05g0218121, Lalb_Chr06g0163841, Lalb_Chr07g0177091, Lalb_Chr18g0049491, Lalb_Chr18g0049541, Lalb_Chr18g0049651, Lalb_Chr18g0059971, Lalb_Chr20g0122371

MapMan bin: Chromatin organisation > post-translational histone modification > histone lysine methylation > JmjC group histone demethylase activities > histone demethylase (KDM3)
Identifier: 12.3.3.8.1
Parent bin: Chromatin organisation > post-translational histone modification > histone lysine methylation > JmjC group histone demethylase activities
